Tetrahydrofolate biosynthesis in Yamadazyma tenuis ATCC 10573

Class: Cofactor biosynthesis. Proteins placed by automatic annotation (unreviewed entries).

Sub-pathway: 4-aminobenzoate from chorismate
Step 1 of 2: aminodeoxychorismate synthase (EC 2.6.1.85). Genes: CANTEDRAFT_135960 (G3BAD0)
  chorismate + L-glutamine = 4-amino-4-deoxychorismate + L-glutamate [RHEA:11672]

Sub-pathway: 7,8-dihydrofolate from 2-amino-4-hydroxy-6-hydroxymethyl-7,8-dihydropteridine diphosphate and 4-aminobenzoate
Step 1 of 2: dihydropteroate synthase (EC 2.5.1.15); 2-amino-4-hydroxy-6-hydroxymethyldihydropteridine diphosphokinase (EC 2.7.6.3). Genes: CANTEDRAFT_124080 (G3BAJ9)
  (7,8-dihydropterin-6-yl)methyl diphosphate + 4-aminobenzoate = 7,8-dihydropteroate + diphosphate [RHEA:19949]
  6-hydroxymethyl-7,8-dihydropterin + ATP = (7,8-dihydropterin-6-yl)methyl diphosphate + AMP + H(+) [RHEA:11412]

Not placed at a step:
Other members. Genes: CANTEDRAFT_116581 (G3BED0)
